Pentose and glucuronate interconversion in Rhizobium pisi

Class: Carbohydrate metabolism. Proteins placed by automatic annotation (unreviewed entries).

Member: glucuronate isomerase (EC 5.3.1.12). Genes: FHS26_003971 (A0A3R9BFD1)
  D-glucuronate = D-fructuronate [RHEA:13049]
Member: mannonate dehydratase (EC 4.2.1.8). Genes: FHS26_001659 (A0A3R9AHP7), uxuA (FHS26_000766, A0A3R9BTU1)
  D-mannonate = 2-dehydro-3-deoxy-D-gluconate + H2O [RHEA:20097]
